Protoheme biosynthesis in Neotamlana sedimentorum

Class: Porphyrin-containing compound metabolism. Proteins placed by automatic annotation (unreviewed entries).

Sub-pathway: protoheme from protoporphyrin-IX
Step 1 of 1: protoporphyrin ferrochelatase (EC 4.98.1.1); coproporphyrin ferrochelatase (EC 4.99.1.9). Genes: hemH (PW52_04225, A0A0D7WCQ2)
  heme b + 2 H(+) = protoporphyrin IX + Fe(2+) [RHEA:22584]
  Fe-coproporphyrin III + 2 H(+) = coproporphyrin III + Fe(2+) [RHEA:49572]
